One subsystem of EMBL GEMs Erwinia mallotivora BT MARDI, a genome-scale metabolic model of Erwinia mallotivora BT MARDI: 6 reactions and 6 genes.
The model file names no subsystems; reactions are grouped by the subsystem or pathway that their identifiers have in BiGG, VMH, KEGG or MetaCyc, so a group may be only a fragment of its pathway.

1. 4 hydroxyphenylacetate 3 monooxygenase FADH2, EC 1.14.14.9
   FADH2 + O2 + 4-Hydroxyphenylacetate => FAD + H2O + 3-4-Dihydroxyphenylacetate  (cytosol)
   Genes: WP_034937830.1

2. 3 4 dihydroxyphenylacetate 2 3 dioxygenase, EC 1.13.11.15
   O2 + 3-4-Dihydroxyphenylacetate => H+ + 2-Hydroxy-5-carboxymethylmuconate-Semialdehyde  (cytosol)
   Genes: WP_034937827.1

3. 4 carboxy 2 hydroxymuconate 6 semialdehyde dehydrogenase, EC 1.2.1.60
   H2O + NAD+ + 2-Hydroxy-5-carboxymethylmuconate-Semialdehyde => 2 H+ + NADH + 5-Carboxymethyl-2-hydroxymuconate  (cytosol)

4. 5 carboxymethyl 2 hydroxymuconate delta isomerase, EC 5.3.3.10
   5-Carboxymethyl-2-hydroxymuconate => 5-Carboxy-2-oxohept-3-enedioate  (cytosol)
   Genes: WP_084276303.1

5. 5 carboxy 2 oxohept 3 enedioate decarboxylation
   H+ + 5-Carboxy-2-oxohept-3-enedioate => CO2 + 2-Hydroxyhepta-2-4-dienedioate  (cytosol)
   Genes: OCH36_RS22660 [WP_034933146_1] or gatZ [WP_034934390_1]

6. 4 hydroxyphenylacetate 3 monooxygenase nadh, EC 1.14.14.9
   H+ + NADH + O2 + 4-Hydroxyphenylacetate => H2O + NAD+ + 3-4-Dihydroxyphenylacetate  (cytosol)
   Genes: WP_034937830.1 or WP_034937832.1

Genes: WP_034937830.1, WP_084276303.1, WP_034937827.1, WP_034937832.1, OCH36_RS22660, gatZ

Subsystem: 4 hydroxyphenylacetate catabolism